A KEGG organism pathway
Organism: Prodigiosinella confusarubida ATCC 39006 (Prokaryotes > Bacteria > Enterobacteria > Prodigiosinella)
Genes are placed on KEGG's reference pathway by orthology. The organism may not use every step.

[Reactions]
  Palmitoyl-CoA => Hexadecanoic acid. Palmitoyl-CoA + H2O <=> CoA + Hexadecanoic acid (R01274, EC 3.1.2.2, 3.1.2.20, 3.1.2.-). Catalysed by acyl-CoA thioesterase I: Ser39006_018635; acyl-CoA thioesterase II: Ser39006_018890; acyl-CoA thioesterase: Ser39006_013895.

This pathway is Biosynthesis of unsaturated fatty acids - Prodigiosinella confusarubida ATCC 39006.
KEGG pathway sera01040
Class: Metabolism > Lipid metabolism
